Pathway: Glycerophospholipid metabolism - Pseudomonas chlororaphis PA23
KEGG pathway pch00564
Organism: Pseudomonas chlororaphis PA23 (Prokaryotes > Bacteria > other Gammaproteobacteria > Pseudomonas)
Genes are placed on KEGG's reference pathway by orthology. The organism may not use every step.
Class: Metabolism > Lipid metabolism

[Phosphatidylethanolamine (PE) biosynthesis, PA => PS => PE (module M00093, complete in this genome)]
1. Phosphatidate => CDP-diacylglycerol. CTP + Phosphatidate <=> Diphosphate + CDP-diacylglycerol (R01799, EC 2.7.7.41). Catalysed by phosphatidate cytidylyltransferase: EY04_05240, EY04_29690.
2. CDP-diacylglycerol => Phosphatidylserine. CDP-diacylglycerol + L-Serine <=> CMP + Phosphatidylserine (R01800, EC 2.7.8.8). Catalysed by CDP-diacylglycerol---serine O-phosphatidyltransferase: pssA (EY04_16520); CDP-diacylglycerol---serine O-phosphatidyltransferase: EY04_26610.
3. Phosphatidylserine => Phosphatidylethanolamine. Phosphatidylserine <=> Phosphatidylethanolamine + CO2 (R02055, EC 4.1.1.65). Catalysed by phosphatidylserine decarboxylase: EY04_02080, EY04_11035.

[Further reactions]
* 1,2-Diacyl-sn-glycerol => Phosphatidate. ATP + 1,2-Diacyl-sn-glycerol <=> ADP + Phosphatidate (R02240, EC 2.7.1.107). Catalysed by diacylglycerol kinase (ATP): EY04_05640.
* Phosphatidylcholine => Choline phosphate + 1,2-Diacyl-sn-glycerol. Phosphatidylcholine + H2O <=> 1,2-Diacyl-sn-glycerol + Choline phosphate (R01312, EC 3.1.4.3). Catalysed by phospholipase C: EY04_15745.
* sn-Glycero-3-phosphocholine => sn-Glycerol 3-phosphate + Choline. sn-Glycero-3-phosphocholine + H2O <=> Choline + sn-Glycerol 3-phosphate (R01030, EC 3.1.4.46). Catalysed by glycerophosphoryl diester phosphodiesterase: EY04_09440, EY04_23040.
* sn-Glycerol 3-phosphate <=> Glycerone phosphate. sn-Glycerol 3-phosphate + NAD+ <=> Glycerone phosphate + NADH + H+ (R00842, EC 1.1.1.94). Catalysed by glycerol-3-phosphate dehydrogenase (NAD(P)+): EY04_08280.
* 1-Acyl-sn-glycerol 3-phosphate => Phosphatidate. Phosphatidate + CoA <=> 1-Acyl-sn-glycerol 3-phosphate + Acyl-CoA (R02241, EC 2.3.1.51). Catalysed by 1-acyl-sn-glycerol-3-phosphate acyltransferase: EY04_08820, EY04_29435.
* sn-Glycerol 3-phosphate <=> Glycerone phosphate. sn-Glycerol 3-phosphate + NADP+ <=> Glycerone phosphate + NADPH + H+ (R00844, EC 1.1.1.94). Catalysed by glycerol-3-phosphate dehydrogenase (NAD(P)+): EY04_08280.
* sn-Glycerol 3-phosphate <=> Glycerone phosphate. sn-Glycerol 3-phosphate + FAD <=> Glycerone phosphate + FADH2 (R00848, EC 1.1.5.3). Catalysed by glycerol-3-phosphate dehydrogenase: glpD (EY04_24825).
* sn-Glycerol 3-phosphate => 1-Acyl-sn-glycerol 3-phosphate. sn-Glycerol 3-phosphate + Acyl-CoA <=> 1-Acyl-sn-glycerol 3-phosphate + CoA (R00851, EC 2.3.1.15). Catalysed by glycerol-3-phosphate O-acyltransferase: EY04_05140.
* sn-Glycerol 3-phosphate => 1-Acyl-sn-glycerol 3-phosphate. Acyl phosphate + sn-Glycerol 3-phosphate <=> 1-Acyl-sn-glycerol 3-phosphate + Orthophosphate (R12241, EC 2.3.1.275). Catalysed by acyl phosphate:glycerol-3-phosphate acyltransferase: EY04_32295.
* Phosphatidylethanolamine => Ethanolamine phosphate + 1,2-Diacyl-sn-glycerol. Phosphatidylethanolamine + H2O <=> 1,2-Diacyl-sn-glycerol + Ethanolamine phosphate (R02052, EC 3.1.4.3). Catalysed by phospholipase C: EY04_15745.
* Ethanolamine <=> Acetaldehyde. Ethanolamine <=> Acetaldehyde + Ammonia (R00749, EC 4.3.1.7). Catalysed by ethanolamine ammonia-lyase large subunit: EY04_28280; ethanolamine ammonia-lyase small subunit: EY04_28285.
* sn-Glycero-3-phosphoethanolamine => Ethanolamine + sn-Glycerol 3-phosphate. sn-Glycero-3-phosphoethanolamine + H2O <=> Ethanolamine + sn-Glycerol 3-phosphate (R01470, EC 3.1.4.46). Catalysed by glycerophosphoryl diester phosphodiesterase: EY04_09440, EY04_23040.
* CDP-diacylglycerol => Phosphatidylglycerophosphate. CDP-diacylglycerol + sn-Glycerol 3-phosphate <=> CMP + Phosphatidylglycerophosphate (R01801, EC 2.7.8.5). Catalysed by CDP-diacylglycerol---glycerol-3-phosphate 3-phosphatidyltransferase: EY04_18495.
* Phosphatidylglycerophosphate => Phosphatidylglycerol. Phosphatidylglycerophosphate + H2O <=> Phosphatidylglycerol + Orthophosphate (R02029, EC 3.1.3.27). Catalysed by phosphatidylglycerophosphatase A: EY04_28470.
* Phosphatidylglycerol => 1,2-Diacyl-sn-glycerol + 1,2-Diacyl-sn-glycerol. Phosphatidylglycerol + H2O <=> 1,2-Diacyl-sn-glycerol + sn-Glycerol 3-phosphate (R02027, EC 3.1.4.3). Catalysed by phospholipase C: EY04_15745.
* Phosphatidylglycerol => Cardiolipin. 2 Phosphatidylglycerol <=> Cardiolipin + Glycerol (R07390, EC 2.7.8.-). Catalysed by cardiolipin synthase A/B: EY04_06190, EY04_28585, EY04_29745.
* Phosphatidylglycerol => Cardiolipin. Phosphatidylglycerol + Phosphatidylethanolamine <=> Cardiolipin + Ethanolamine (R11062, EC 2.7.8.-). Catalysed by cardiolipin synthase C: EY04_30405.
* CDP-diacylglycerol => Phosphatidylcholine. CDP-diacylglycerol + Choline <=> CMP + Phosphatidylcholine (R05794, EC 2.7.8.24). Catalysed by phosphatidylcholine synthase: EY04_11160.

[Other genes on the map]
* EY04_31245: phosphorylcholine phosphatase [K21830; EC 3.1.3.75]

[Modules complete in this genome]
* Phosphatidylethanolamine (PE) biosynthesis, PA => PS => PE (M00093)
